2763657.3 (emmamglass/ProbioticsAndWomensHealth): Nitrogen metabolism
Organism: Congzhengia minquanensis
4 reactions and 8 genes.
The model file names no subsystems; reactions are grouped by the subsystem or pathway that their identifiers have in BiGG, VMH, KEGG or MetaCyc, so a group may be only a fragment of its pathway.
The model names genes by KEGG entries, such as daf:Desaf_3076. These are probably homologs, not this organism's own genes.

reaction | equation | compartment | EC | gene rule | PMID
rxn14028_c: ammonium-hydroxide:NADP+ oxidoreductase | Nitrite + 3 NADH + 4 H+ => NH4OH + H2O + 3 NAD | cytosol | 1.7.1.4 | daf:Desaf_3076 or abh:M3Q_2476 | -
rxn01016_c: ATP:carbamate phosphotransferase | Carbamate + ATP <=> ADP + Carbamoylphosphate | cytosol | 2.7.2.2 | blau:DQQ01_08890 or haxi:HAALTHF_04080n or blau:DQQ01_08895 | -
rxn27936_c: Hydroxylamine Reductase (Nadh) | Hydroxylamine + NADH + 2 H+ => H2O + NAD + NH3 | cytosol | 1.7.1.10, 1.7.99.1 | cpy:Cphy_2846 or mew:MSWAN_2151 | -
rxn06874_c: reduced ferredoxin:dinitrogen oxidoreductase (ATP-hydrolysing) | N2 + 16 H2O + 16 ATP + 8 Reducedferredoxin <=> 16 ADP + 16 Phosphate + 2 NH3 + 6 H+ + 8 Oxidizedferredoxin + H2 | cytosol | 1.18.6.1 | roc:HF520_04235 | -

Genes: daf:Desaf_3076, abh:M3Q_2476, blau:DQQ01_08890, haxi:HAALTHF_04080n, blau:DQQ01_08895, cpy:Cphy_2846, mew:MSWAN_2151, roc:HF520_04235